A KEGG organism pathway
Organism: Flavobacterium sangjuense (Prokaryotes > Bacteria > Bacteroidota > Flavobacterium)
Derived from the reference map by orthology, which does not show that the pathway is active here.

Reaction sequence 1
1) Phosphatidate => CDP-diacylglycerol. CTP + Phosphatidate <=> Diphosphate + CDP-diacylglycerol (R01799, EC 2.7.7.41). Catalysed by phosphatidate cytidylyltransferase: GS03_01436.
2) CDP-diacylglycerol => Phosphatidylserine. CDP-diacylglycerol + L-Serine <=> CMP + Phosphatidylserine (R01800, EC 2.7.8.8). Catalysed by CDP-diacylglycerol---serine O-phosphatidyltransferase: GS03_01418.
3) Phosphatidylserine => Phosphatidylethanolamine. Phosphatidylserine <=> Phosphatidylethanolamine + CO2 (R02055, EC 4.1.1.65). Catalysed by phosphatidylserine decarboxylase: psd (GS03_01435).

Further reactions
  1,2-Diacyl-sn-glycerol => Phosphatidate. ATP + 1,2-Diacyl-sn-glycerol <=> ADP + Phosphatidate (R02240, EC 2.7.1.107). Catalysed by diacylglycerol kinase (ATP): dgkA (GS03_02338).
  sn-Glycero-3-phosphocholine => sn-Glycerol 3-phosphate + Choline. sn-Glycero-3-phosphocholine + H2O <=> Choline + sn-Glycerol 3-phosphate (R01030, EC 3.1.4.46). Catalysed by glycerophosphoryl diester phosphodiesterase: glpQ (GS03_00953).
  sn-Glycerol 3-phosphate <=> Glycerone phosphate. sn-Glycerol 3-phosphate + NAD+ <=> Glycerone phosphate + NADH + H+ (R00842, EC 1.1.1.94). Catalysed by glycerol-3-phosphate dehydrogenase (NAD(P)+): gpsA (GS03_00540).
  1-Acyl-sn-glycerol 3-phosphate => Phosphatidate. Phosphatidate + CoA <=> 1-Acyl-sn-glycerol 3-phosphate + Acyl-CoA (R02241, EC 2.3.1.51). Catalysed by 1-acyl-sn-glycerol-3-phosphate acyltransferase: plsC (GS03_00657), GS03_00662.
  sn-Glycerol 3-phosphate <=> Glycerone phosphate. sn-Glycerol 3-phosphate + NADP+ <=> Glycerone phosphate + NADPH + H+ (R00844, EC 1.1.1.94). Catalysed by glycerol-3-phosphate dehydrogenase (NAD(P)+): gpsA.
  sn-Glycero-3-phosphoethanolamine => Ethanolamine + sn-Glycerol 3-phosphate. sn-Glycero-3-phosphoethanolamine + H2O <=> Ethanolamine + sn-Glycerol 3-phosphate (R01470, EC 3.1.4.46). Catalysed by glycerophosphoryl diester phosphodiesterase: glpQ.

Name of this pathway: Glycerophospholipid metabolism - Flavobacterium sangjuense
KEGG pathway fsn00564
Class: Metabolism > Lipid metabolism

Modules complete in this genome
  Phosphatidylethanolamine (PE) biosynthesis, PA => PS => PE (M00093)
